Organism: Anthoceros agrestis
Source: MapMan bin assignment (PLAZA 5.0)

Eta (3):
AagrBONN_evm.TU.Sc2ySwM_117.2476, AagrBONN_evm.TU.Sc2ySwM_228.4437, AagrBONN_evm.TU.Sc2ySwM_344.1043

Theta (1):
AagrBONN_evm.TU.Sc2ySwM_117.2429

Kappa (1):
AagrBONN_evm.TU.Sc2ySwM_344.3955

Lambda (2):
AagrBONN_evm.TU.Sc2ySwM_362.251, AagrBONN_evm.TU.Sc2ySwM_344.2272

Subgroup 5 (1):
AagrBONN_evm.TU.Sc2ySwM_228.1916

Zeta heterodimer (2):
AagrBONN_evm.TU.Sc2ySwM_362.1967 AagrBONN_evm.TU.Sc2ySwM_368.712

MapMan bin: DNA damage response > DNA repair polymerase activities
Identifier: 14.2
Parent bin: DNA damage response
Child terms with annotated genes: DNA damage response > DNA repair polymerase activities > DNA polymerase eta (POLH) (3); DNA damage response > DNA repair polymerase activities > DNA polymerase theta (TEB) (1); DNA damage response > DNA repair polymerase activities > DNA polymerase kappa (POLK) (1); DNA damage response > DNA repair polymerase activities > DNA polymerase lambda (POLL) (2); DNA damage response > DNA repair polymerase activities > DNA polymerase (REV1) (1); DNA damage response > DNA repair polymerase activities > DNA polymerase zeta heterodimer (2)
